Organism: Rahnella aceris Y9602, genome GCF_000187705.1 (Gammaproteobacteria); 20 of 21 orthologous groups of one pathway present.

- RpsA, Ribosomal protein S1 (COG0539): RAHAQ_RS07595 (WP_015689619.1, 557 aa)
- RpsB, Ribosomal protein S2 (COG0052): RAHAQ_RS04330 (WP_013574193.1, 241 aa)
- RpsC, Ribosomal protein S3 (COG0092): RAHAQ_RS01710 (WP_013573691.1, 232 aa)
- RpsD, Ribosomal protein S4 or related protein (COG0522): RAHAQ_RS01795 (WP_013573705.1, 206 aa)
- RpsE, Ribosomal protein S5 (COG0098): RAHAQ_RS01765 (WP_013573700.1, 166 aa)
- RpsF, Ribosomal protein S6 (COG0360): RAHAQ_RS02215 (WP_013573776.1, 130 aa)
- RpsG, Ribosomal protein S7 (COG0049): RAHAQ_RS01585 (WP_005969574.1, 156 aa)
- RpsH, Ribosomal protein S8 (COG0096): RAHAQ_RS01750 (WP_013573697.1, 130 aa)
- RpsI, Ribosomal protein S9 (COG0103): RAHAQ_RS19660 (WP_013577238.1, 130 aa)
- RpsJ, Ribosomal protein S10 (COG0051): RAHAQ_RS01675 (WP_009639175.1, 103 aa)
- RpsK, Ribosomal protein S11 (COG0100): RAHAQ_RS01790 (WP_004929731.1, 129 aa)
- RpsL, Ribosomal protein S12 (COG0048): RAHAQ_RS01580 (WP_013573668.1, 124 aa)
- RpsM, Ribosomal protein S13 (COG0099): RAHAQ_RS01785 (WP_013573704.1, 118 aa)
- RpsN, Ribosomal protein S14 (COG0199): RAHAQ_RS01745 (WP_013573696.1, 101 aa)
- RpsO, Ribosomal protein S15P/S13E (COG0184): RAHAQ_RS02450 (WP_013573823.1, 89 aa)
- RpsP, Ribosomal protein S16 (COG0228): RAHAQ_RS03515 (WP_015689395.1, 82 aa)
- RpsQ, Ribosomal protein S17 (COG0186): RAHAQ_RS01725 (WP_013573693.1, 84 aa)
- RpsR, Ribosomal protein S18 (COG0238): RAHAQ_RS02220 (WP_002210155.1, 75 aa)
- RpsS, Ribosomal protein S19 (COG0185): RAHAQ_RS01700 (WP_004929772.1, 92 aa)
- RpsT, Ribosomal protein S20 (COG0268): RAHAQ_RS18800 (WP_013577064.1, 87 aa)
Not found in this genome: RpsU (COG0828)

Pathway or system: Ribosome 30S subunit.
